Pathway: Alanine, aspartate and glutamate metabolism - Exiguobacterium acetylicum
KEGG pathway eace00250
Organism: Exiguobacterium acetylicum (Prokaryotes > Bacteria > Bacilli > Exiguobacterium)
Derived from the reference map by orthology, which does not show that the pathway is active here.
Class: Metabolism > Amino acid metabolism

Reactions:
  Succinate semialdehyde => Succinate. Succinate semialdehyde + NAD+ + H2O <=> Succinate + NADH + H+ (R00713, EC 1.2.1.16). Catalysed by succinate-semialdehyde dehydrogenase / glutarate-semialdehyde dehydrogenase: KKI46_01615, KKI46_09260.
  Succinate semialdehyde => Succinate. Succinate semialdehyde + NADP+ + H2O <=> Succinate + NADPH + H+ (R00714, EC 1.2.1.16, 1.2.1.79). Catalysed by succinate-semialdehyde dehydrogenase / glutarate-semialdehyde dehydrogenase: KKI46_01615, KKI46_09260.
  L-Glutamate <=> Ammonia + 2-Oxoglutarate. L-Glutamate + NAD+ + H2O <=> 2-Oxoglutarate + Ammonia + NADH + H+ (R00243, EC 1.4.1.2). Catalysed by glutamate dehydrogenase: KKI46_10220.
  L-Glutamate <=> Ammonia + 2-Oxoglutarate. L-Glutamate + NADP+ + H2O <=> 2-Oxoglutarate + Ammonia + NADPH + H+ (R00248, EC 1.4.1.13). Catalysed by glutamate synthase (NADPH) large chain: gltB (KKI46_09745); glutamate synthase (NADPH) small chain: KKI46_09740.
  L-Glutamine + 2-Oxoglutarate => L-Glutamate. 2 L-Glutamate + NADP+ <=> L-Glutamine + 2-Oxoglutarate + NADPH + H+ (R00114, EC 1.4.1.13). Catalysed by glutamate synthase (NADPH) large chain: gltB; glutamate synthase (NADPH) small chain: KKI46_09740.
  L-Glutamate => L-Glutamine. ATP + L-Glutamate + Ammonia <=> ADP + Orthophosphate + L-Glutamine (R00253, EC 6.3.1.2). Catalysed by glutamine synthetase: glnA (KKI46_05825).
  L-Glutamine => Ammonia + L-Glutamate. L-Glutamine + H2O <=> L-Glutamate + Ammonia (R00256, EC 3.5.1.2, 6.3.5.5). Catalysed by glutaminase: glsA (KKI46_02695); carbamoyl-phosphate synthase large subunit: carB (KKI46_03195), KKI46_07995, carB (KKI46_10875), KKI46_14020; carbamoyl-phosphate synthase small subunit: KKI46_03190, KKI46_10880; phosphoribosylformylglycinamidine synthase subunit PurQ / glutaminase: purQ (KKI46_02590).
  L-Glutamine => Carbamoyl phosphate. 2 ATP + L-Glutamine + HCO3- + H2O <=> 2 ADP + Orthophosphate + L-Glutamate + Carbamoyl phosphate (R00575, EC 6.3.5.5). Catalysed by carbamoyl-phosphate synthase large subunit: carB, KKI46_07995, KKI46_14020; carbamoyl-phosphate synthase small subunit: KKI46_03190, KKI46_10880.
  L-Glutamine => D-Glucosamine 6-phosphate. L-Glutamine + D-Fructose 6-phosphate <=> L-Glutamate + D-Glucosamine 6-phosphate (R00768, EC 2.6.1.16). Catalysed by glutamine---fructose-6-phosphate transaminase (isomerizing): glmS (KKI46_00960).
  L-Glutamine => 5-Phosphoribosylamine. 5-Phosphoribosylamine + Diphosphate + L-Glutamate <=> L-Glutamine + 5-Phospho-alpha-D-ribose 1-diphosphate + H2O (R01072, EC 2.4.2.14). Catalysed by amidophosphoribosyltransferase: KKI46_02600.
  (S)-1-Pyrroline-5-carboxylate <=> L-Glutamate. (S)-1-Pyrroline-5-carboxylate + NAD+ + 2 H2O <=> L-Glutamate + NADH + H+ (R00707, EC 1.2.1.88). Catalysed by 1-pyrroline-5-carboxylate dehydrogenase: pruA (KKI46_13700).
  (S)-1-Pyrroline-5-carboxylate <=> L-Glutamate. (S)-1-Pyrroline-5-carboxylate + NADP+ + 2 H2O <=> L-Glutamate + NADPH + H+ (R00708, EC 1.2.1.88). Catalysed by 1-pyrroline-5-carboxylate dehydrogenase: pruA.
  Pyruvate => L-Alanine. L-Alanine + NAD+ + H2O <=> Pyruvate + Ammonia + NADH + H+ (R00396, EC 1.4.1.1). Catalysed by alanine dehydrogenase: ald (KKI46_15545).
  L-Aspartate <=> Oxaloacetate. L-Aspartate + 2-Oxoglutarate <=> Oxaloacetate + L-Glutamate (R00355, EC 2.6.1.1). Catalysed by aspartate aminotransferase: KKI46_10025.
  L-Aspartate => Oxaloacetate. L-Aspartate + H2O + Oxygen <=> Oxaloacetate + Ammonia + Hydrogen peroxide (R00357, EC 1.4.3.16). Catalysed by L-aspartate oxidase: KKI46_11665.
  L-Aspartate => L-Asparagine. ATP + L-Aspartate + Ammonia <=> AMP + Diphosphate + L-Asparagine (R00483, EC 6.3.1.1). Catalysed by aspartate--ammonia ligase: KKI46_03245.
  L-Asparagine => L-Aspartate. L-Asparagine + H2O <=> L-Aspartate + Ammonia (R00485, EC 3.5.1.1). Catalysed by L-asparaginase: KKI46_10210.
  L-Aspartate => N6-(1,2-Dicarboxyethyl)-AMP. GTP + IMP + L-Aspartate <=> GDP + Orthophosphate + N6-(1,2-Dicarboxyethyl)-AMP (R01135, EC 6.3.4.4). Catalysed by adenylosuccinate synthase: KKI46_16350.
  N6-(1,2-Dicarboxyethyl)-AMP => Fumarate. N6-(1,2-Dicarboxyethyl)-AMP <=> Fumarate + AMP (R01083, EC 4.3.2.2). Catalysed by adenylosuccinate lyase: purB (KKI46_02575).
  L-Aspartate => N-Carbamoyl-L-aspartate. Carbamoyl phosphate + L-Aspartate <=> Orthophosphate + N-Carbamoyl-L-aspartate (R01397, EC 2.1.3.2). Catalysed by aspartate carbamoyltransferase catalytic subunit: KKI46_10890.
  L-Aspartate => N-(L-Arginino)succinate. ATP + L-Citrulline + L-Aspartate <=> AMP + Diphosphate + N-(L-Arginino)succinate (R01954, EC 6.3.4.5). Catalysed by argininosuccinate synthase: KKI46_02745.
  N-(L-Arginino)succinate => Fumarate. N-(L-Arginino)succinate <=> Fumarate + L-Arginine (R01086, EC 4.3.2.1). Catalysed by argininosuccinate lyase: argH (KKI46_02750).
